Organism: Jaculus jaculus. Proteins placed by automatic annotation (unreviewed entries).

Sub-pathway: 5-amino-1-(5-phospho-D-ribosyl)imidazole from N(2)-formyl-N(1)-(5-phospho-D-ribosyl)glycinamide
Step 2 of 2: phosphoribosylformylglycinamidine cyclo-ligase (EC 6.3.3.1); phosphoribosylamine--glycine ligase (EC 6.3.4.13); phosphoribosylglycinamide formyltransferase 1 (EC 2.1.2.2). Genes: Gart (A0A8C5LEF4)
  2-formamido-N(1)-(5-O-phospho-beta-D-ribosyl)acetamidine + ATP = 5-amino-1-(5-phospho-beta-D-ribosyl)imidazole + ADP + phosphate + H(+) [RHEA:23032]
  5-phospho-beta-D-ribosylamine + glycine + ATP = N(1)-(5-phospho-beta-D-ribosyl)glycinamide + ADP + phosphate + H(+) [RHEA:17453]
  N(1)-(5-phospho-beta-D-ribosyl)glycinamide + (6R)-10-formyltetrahydrofolate = N(2)-formyl-N(1)-(5-phospho-beta-D-ribosyl)glycinamide + (6S)-5,6,7,8-tetrahydrofolate + H(+) [RHEA:15053]

Sub-pathway: 5-amino-1-(5-phospho-D-ribosyl)imidazole-4-carboxamide from 5-amino-1-(5-phospho-D-ribosyl)imidazole-4-carboxylate
Step 1 of 2: phosphoribosylaminoimidazolesuccinocarboxamide synthase (EC 6.3.2.6); phosphoribosylaminoimidazole carboxylase (EC 4.1.1.21). Genes: Paics (A0A8C5P076)
  5-amino-1-(5-phospho-D-ribosyl)imidazole-4-carboxylate + L-aspartate + ATP = (2S)-2-[5-amino-1-(5-phospho-beta-D-ribosyl)imidazole-4-carboxamido]succinate + ADP + phosphate + 2 H(+) [RHEA:22628]
  5-amino-1-(5-phospho-D-ribosyl)imidazole-4-carboxylate + H(+) = 5-amino-1-(5-phospho-beta-D-ribosyl)imidazole + CO2 [RHEA:10792]

Sub-pathway: IMP from 5-formamido-1-(5-phospho-D-ribosyl)imidazole-4-carboxamide
Step 1 of 1: IMP cyclohydrolase (EC 3.5.4.10); phosphoribosylaminoimidazolecarboxamide formyltransferase (EC 2.1.2.3). Genes: Atic (A0A8C5L974)
  IMP + H2O = 5-formamido-1-(5-phospho-D-ribosyl)imidazole-4-carboxamide [RHEA:18445]
  (6R)-10-formyltetrahydrofolate + 5-amino-1-(5-phospho-beta-D-ribosyl)imidazole-4-carboxamide = 5-formamido-1-(5-phospho-D-ribosyl)imidazole-4-carboxamide + (6S)-5,6,7,8-tetrahydrofolate [RHEA:22192]
  10-formyldihydrofolate + 5-amino-1-(5-phospho-beta-D-ribosyl)imidazole-4-carboxamide = 5-formamido-1-(5-phospho-D-ribosyl)imidazole-4-carboxamide + 7,8-dihydrofolate [RHEA:59144]

Sub-pathway: N(1)-(5-phospho-D-ribosyl)glycinamide from 5-phospho-alpha-D-ribose 1-diphosphate
Step 1 of 2: amidophosphoribosyltransferase (EC 2.4.2.14). Genes: Ppat (A0A8C5L4H7)
  5-phospho-beta-D-ribosylamine + L-glutamate + diphosphate = 5-phospho-alpha-D-ribose 1-diphosphate + L-glutamine + H2O [RHEA:14905]

Not placed at a step:
Other members. Genes: Pfas (A0A8C5LIX6)

Pathway: IMP biosynthesis via de novo pathway (purine metabolism) in Jaculus jaculus.
